# Aminobenzoate degradation - Xylanimonas allomyrinae
KEGG pathway xyl00627
Organism: Xylanimonas allomyrinae (Prokaryotes > Bacteria > Actinomycetota > Xylanimonas)
Genes are placed on KEGG's reference pathway by orthology. The organism may not use every step.
Only part of this genome's gene assignments is listed here.
Class: Metabolism > Xenobiotics biodegradation and metabolism

[Reactions]
- Anthraniloyl-CoA => 2-Amino-5-oxocyclohex-1-enecarbonyl-CoA. Anthraniloyl-CoA + Oxygen + 2 NADH + 2 H+ <=> 2-Amino-5-oxocyclohex-1-enecarbonyl-CoA + H2O + 2 NAD+ (R03998, EC 1.14.13.40). Catalysed by anthraniloyl-CoA monooxygenase: ET495_15630.
- Anthraniloyl-CoA => 2-Amino-5-oxocyclohex-1-enecarbonyl-CoA. Anthraniloyl-CoA + Oxygen + 2 NADPH + 2 H+ <=> 2-Amino-5-oxocyclohex-1-enecarbonyl-CoA + H2O + 2 NADP+ (R03999, EC 1.14.13.40). Catalysed by anthraniloyl-CoA monooxygenase: ET495_15630.
- Benzoyl phosphate => Benzoate. Benzoyl phosphate + H2O <=> Benzoate + Orthophosphate (R01421, EC 3.6.1.7). Catalysed by acylphosphatase: ET495_04515.
- Phenol => Catechol. Phenol + Oxygen + NADPH + H+ <=> Catechol + NADP+ + H2O (R00815, EC 1.14.13.7). Catalysed by phenol 2-monooxygenase (NADPH): ET495_05320.
- Benzamide => Benzoate. Benzamide + H2O <=> Benzoate + Ammonia (R05590, EC 3.5.1.4). Catalysed by amidase: ET495_11605.
